Organism: Vagococcus teuberi. Proteins placed by automatic annotation (unreviewed entries).

Sub-pathway: protein N(6)-(lipoyl)lysine from lipoate
Step 1 of 2: lipoate--protein ligase (EC 6.3.1.20). Genes: BHY08_02485 (A0A1J0A4F4)
  L-lysyl-[lipoyl-carrier protein] + (R)-lipoate + ATP = N(6)-[(R)-lipoyl]-L-lysyl-[lipoyl-carrier protein] + AMP + diphosphate + H(+) [RHEA:49288]

Pathway: protein lipoylation via exogenous pathway (protein modification) in Vagococcus teuberi.
